Carbohydrate-active enzymes of one genome, by CAZy family (locus or protein name [GenBank protein]).
Glycoside Hydrolases (GH) in 10 proteins; GlycosylTransferases (GT) in 27 proteins; Carbohydrate Esterases (CE) in 1 proteins; Carbohydrate-Binding Modules (CBM) in 6 proteins

GH3
  G3I44_09265 [QIB74454.1]
GH13
  G3I44_02340 [QIB73220.1]
GH15
  G3I44_02335 [QIB73219.1]
GH15+GH15
  G3I44_10510 [QIB74679.1]
GH26
  G3I44_19575 [QIB76267.1]
GH77
  G3I44_10360 (MalQ) [QIB74651.1]
GT2
  G3I44_15180 [QIB76514.1]
  G3I44_09970 [QIB74582.1]
  G3I44_03320 [QIB73396.1]
  G3I44_19565 [QIB76266.1]
  G3I44_03415 [QIB73413.1]
  G3I44_07900 (AglJ) [QIB74225.1]
  G3I44_02975 [QIB73335.1]
  G3I44_07905 [QIB74226.1]
  G3I44_07945 [QIB74233.1]
  G3I44_06335 [QIB73943.1]
  G3I44_06350 [QIB73946.1]
  G3I44_06290 [QIB73934.1]
GT4
  G3I44_05390 [QIB73771.1]
  G3I44_06305 [QIB73937.1]
  G3I44_15145 [QIB75514.1]
  G3I44_07075 [QIB76423.1]
  G3I44_15925 [QIB75645.1]
  G3I44_03540 [QIB73437.1]
  G3I44_07920 [QIB74228.1]
  G3I44_15150 [QIB75515.1]
  G3I44_07915 [QIB74227.1]
  G3I44_06550 [QIB76417.1]
  G3I44_15160 [QIB75517.1]
  G3I44_15135 [QIB75512.1]
GT66
  G3I44_07985 [QIB74238.1]
GT75
  G3I44_10470 [QIB74672.1]
GT81
  G3I44_03250 [QIB73383.1]
CE14
  G3I44_09330 [QIB74465.1]
CBM5
  G3I44_18325 [QIB76061.1]
CBM5+GH18
  G3I44_08455 [QIB74309.1]
  G3I44_08465 [QIB74311.1]
  G3I44_08460 [QIB74310.1]
  G3I44_08470 [QIB74312.1]
CBM50
  G3I44_18610 [QIB76104.1]

This is Halogeometricum borinquense wsp4.